Linear furanocoumarin biosynthesis

Organism: Corymbia citriodora
Source: Plant Reactome R-CCI-1119353; GO: coumarin biosynthetic process (GO:0009805)

Inferred computationally, by protein orthology, from the curated rice pathway; names of forms and residue numbers follow that pathway's proteins.

Part of: Secondary metabolism

Steps:

(1) umbelliferone+dimethylallyl-PP->demethylsuberosin+diphosphate
Equation: umbelliferone + DMAPP => demethylsuberosin + PPi
Compartment: cytosol
Enzyme or catalyst: Prenyltransferase, prenyltransferase activity (EC 2.5.1)
Where:
  DMAPP = prenyl diphosphate
  Prenyltransferase = any of gene-BT93_G0774, gene-BT93_L4113, Homologues of prenyltransferase (LOC_OS03G09060.1)
  Homologues of prenyltransferase (LOC_OS03G09060.1) = any of gene-BT93_L1985, gene-BT93_L5641, gene-BT93_L4554

Participating genes (5): gene-BT93_G0774, gene-BT93_L1985, gene-BT93_L4113, gene-BT93_L4554, gene-BT93_L5641